MapMan bin: Nucleotide metabolism > deoxynucleotides > catabolism > deoxyuridine triphosphatase (DUT)
Species: Aegilops tauschii
Database: MapMan bin assignment (PLAZA 5.0)
Identifier: 6.3.3.2
Parent bin: Nucleotide metabolism > deoxynucleotides > catabolism

Genes assigned to this bin (2):
- AET4Gv20030100
- AET5Gv20043000
